A KEGG organism pathway
Organism: Sulfurimicrobium lacus skT11 (Prokaryotes > Bacteria > Betaproteobacteria > Sulfurimicrobium)
Derived from the reference map by orthology, which does not show that the pathway is active here.
Only part of this genome's gene assignments is listed here.

## Interactions and regulation (reference wiring, genes placed by orthology)
SKTS_35210 [ptsI] activates ptsH by phosphorylation.
ptsH activates SKTS_35190 [manXa] by phosphorylation.
SKTS_35190 [manXa] is linked to D-Mannose 6-phosphate (relation type not given).
D-Mannose is linked to SKTS_35190 [manXa] (relation type not given).
Nitrogen is linked to ptsN (relation type not given).

## Genes
ptsH (SKTS_35200): phosphocarrier protein HPr [K02784]
SKTS_35190: mannose PTS system EIIA component [K02793; EC 2.7.1.191]
ptsN (SKTS_33440): nitrogen PTS system EIIA component [K02806; EC 2.7.1.-]
SKTS_35210: phosphoenolpyruvate-protein phosphotransferase (PTS system enzyme I) [K08483; EC 2.7.3.9]

Name of this pathway: Phosphotransferase system (PTS) - Sulfurimicrobium lacus skT11
KEGG pathway slac02060
Class: Environmental Information Processing > Membrane transport

The phosphoenolpyruvate (PEP)-dependent phosphotransferase system (PTS) is a major mechanism used by bacteria for uptake of carbohydrates, particularly hexoses, hexitols, and disaccharides, where the source of energy is from PEP. The PTS consists of two general components, enzyme I (EI) and histidine phosphocarrier protein (HPr), and of membrane-bound sugar specific permeases (enzymes II). Each enzyme II (EII) complex consists of one or two hydrophobic integral membrane domains (domains C and D) and two hydrophilic domains (domains A and B). EII complexes may exist as distinct proteins or as a single multidomain protein. The PTS catalyzes the uptake of carbohydrates and their conversion into their respective phosphoesters during transport. There are four successive phosphoryl transfers in the PTS. Initial autophosphorylation of EI, using PEP as a substrate, is followed by transfer of the phosphoryl group from EI to HPr. EIIA catalyzes the self-phosphoryl transfer from HPr after which the phosphoryl group is transferred to histidine or cysteine residues of EIIB. The sugar is transported through the membrane-bound EIIC and is phosphorylated by the appropriate sugar-specific EIIB.
